RNA processing > mRNA silencing > miRNA pathway > miRNA uridylation and cytidylation > uridylyltransferase (URT1)
Pisum sativum, MapMan bin assignment (PLAZA 5.0)

Identifier: 16.9.2.9.2
Parent bin: RNA processing > mRNA silencing > miRNA pathway > miRNA uridylation and cytidylation

Genes assigned to this bin (1):
- Psat4g150880
